DNA replication in Candidatus Blochmanniella pennsylvanica str. BPEN

Class: Genetic information processing. Proteins placed by automatic annotation (unreviewed entries).

Member: ribonucleoside-diphosphate reductase (EC 1.17.4.1). Genes: nrdA (BPEN_494, Q492J1)
  a 2'-deoxyribonucleoside 5'-diphosphate + [thioredoxin]-disulfide + H2O = a ribonucleoside 5'-diphosphate + [thioredoxin]-dithiol [RHEA:23252]
Other members. Genes: nrdB (BPEN_495, Q492J0)
